Butanoate metabolism - Artibeus jamaicensis (Jamaican fruit-eating bat)
KEGG pathway ajm00650
Organism: Artibeus jamaicensis (Jamaican fruit-eating bat) (Eukaryotes > Animals > Mammals > Chiroptera)
The steps and any description are KEGG's general ones. This genome's genes are matched to them by orthology.
Class: Metabolism > Carbohydrate metabolism

[GABA (gamma-Aminobutyrate) shunt (module M00027, complete in this genome)]
1. L-Glutamate => 4-Aminobutanoate. L-Glutamate <=> 4-Aminobutanoate + CO2 (R00261, EC 4.1.1.15). Catalysed by glutamate decarboxylase: GAD1 (119044936), GAD2 (119050159), 119050701.
2. 4-Aminobutanoate <=> Succinate semialdehyde. 4-Aminobutanoate + 2-Oxoglutarate <=> Succinate semialdehyde + L-Glutamate (R01648, EC 2.6.1.19). Catalysed by 4-aminobutyrate aminotransferase / (S)-3-amino-2-methylpropionate transaminase: ABAT (119041358).
3. Succinate semialdehyde => Succinate. Succinate semialdehyde + NAD+ + H2O <=> Succinate + NADH + H+ (R00713, EC 1.2.1.16, 1.2.1.24). Catalysed by succinate-semialdehyde dehydrogenase / glutarate-semialdehyde dehydrogenase: 119064872; succinate-semialdehyde dehydrogenase: ALDH5A1 (119054975). Alternatively: Succinate semialdehyde + NADP+ + H2O <=> Succinate + NADPH + H+ (R00714, EC 1.2.1.16, 1.2.1.79). Catalysed by succinate-semialdehyde dehydrogenase / glutarate-semialdehyde dehydrogenase: 119064872.

[Ketone body biosynthesis, acetyl-CoA => acetoacetate/3-hydroxybutyrate/acetone (module M00088, partly present)]
1. Acetyl-CoA <=> Acetoacetyl-CoA. 2 Acetyl-CoA <=> CoA + Acetoacetyl-CoA (R00238, EC 2.3.1.9). Catalysed by acetyl-CoA C-acetyltransferase: ACAT2 (119034913).
2. Acetoacetyl-CoA + Acetyl-CoA => (S)-3-Hydroxy-3-methylglutaryl-CoA. (S)-3-Hydroxy-3-methylglutaryl-CoA + CoA <=> Acetyl-CoA + H2O + Acetoacetyl-CoA (R01978, EC 2.3.3.10). Catalysed by hydroxymethylglutaryl-CoA synthase: HMGCS2 (119041742), HMGCS1 (119063270).
3. (S)-3-Hydroxy-3-methylglutaryl-CoA => Acetoacetate + Acetyl-CoA. (S)-3-Hydroxy-3-methylglutaryl-CoA <=> Acetyl-CoA + Acetoacetate (R01360, EC 4.1.3.4). Catalysed by hydroxymethylglutaryl-CoA lyase: HMGCL (119042269), HMGCLL1 (119054238).
4. Acetoacetate <=> (R)-3-Hydroxybutanoate. (R)-3-Hydroxybutanoate + NAD+ <=> Acetoacetate + NADH + H+ (R01361, EC 1.1.1.30). Catalysed by 3-hydroxybutyrate dehydrogenase: BDH1 (119050884).
5. From the product of step 3: Acetoacetate => Acetone. Reaction R01366. No gene is listed for this step.

[Further reactions]
- Acetoacetate <=> Acetoacetyl-CoA. Succinyl-CoA + Acetoacetate <=> Succinate + Acetoacetyl-CoA (R00410, EC 2.8.3.5). Catalysed by 3-oxoacid CoA-transferase: OXCT1 (119044247).
- Acetoacetate => Acetoacetyl-CoA. ATP + Acetoacetate + CoA <=> AMP + Diphosphate + Acetoacetyl-CoA (R01357, EC 6.2.1.16). Catalysed by acetoacetyl-CoA synthetase: AACS (119060738).
- Butanoyl-CoA => Crotonoyl-CoA. Butanoyl-CoA + FAD <=> FADH2 + Crotonoyl-CoA (R01175, EC 1.3.8.1). Catalysed by butyryl-CoA dehydrogenase: ACADS (119057457).
- Butanoic acid => Butanoyl-CoA. ATP + Butanoic acid + CoA <=> AMP + Diphosphate + Butanoyl-CoA (R01176, EC 6.2.1.2). Catalysed by medium-chain acyl-CoA synthetase: ACSM4 (119053529); medium-chain acyl-CoA ligase / lipoate-activating enzyme: 119040944.
- Crotonoyl-CoA <=> (S)-3-Hydroxybutanoyl-CoA. (S)-3-Hydroxybutanoyl-CoA <=> Crotonoyl-CoA + H2O (R03026, EC 4.2.1.17). Catalysed by enoyl-CoA hydratase: ECHS1 (119059533); enoyl-CoA hydratase / 3-hydroxyacyl-CoA dehydrogenase / 3,2-trans-enoyl-CoA isomerase: EHHADH (119038747); enoyl-CoA hydratase / long-chain 3-hydroxyacyl-CoA dehydrogenase: HADHA (119050402).
- (S)-3-Hydroxybutanoyl-CoA <=> Acetoacetyl-CoA. (S)-3-Hydroxybutanoyl-CoA + NAD+ <=> Acetoacetyl-CoA + NADH + H+ (R01975, EC 1.1.1.35). Catalysed by 3-hydroxyacyl-CoA dehydrogenase: HADH (119061439); enoyl-CoA hydratase / 3-hydroxyacyl-CoA dehydrogenase / 3,2-trans-enoyl-CoA isomerase: EHHADH.
- 2-Oxoglutarate => 2-Hydroxyglutarate. 2-Hydroxyglutarate + FAD <=> 2-Oxoglutarate + FADH2 (R03534, EC 1.1.99.2). Catalysed by 2-hydroxyglutarate dehydrogenase: L2HGDH (119057067).

[Compounds on the reference map, across all species]
Pyruvate; Acetyl-CoA; L-Glutamate; 2-Oxoglutarate; Succinate; Succinyl-CoA; Fumarate; Methanol; Butanoyl-CoA; Acetoacetate; Acetone; Succinate semialdehyde; Butanoic acid; Acetoacetyl-CoA; 4-Aminobutanoate; (S)-3-Hydroxy-3-methylglutaryl-CoA; (R)-Malate; Diacetyl; (R)-Acetoin; Crotonoyl-CoA; 4-Hydroxybutanoic acid; (R)-3-Hydroxybutanoate; (S)-3-Hydroxybutanoyl-CoA; Maleic acid; Butanal; (S)-Acetoin; Propan-2-ol; Vinylacetyl-CoA; Glutaconyl-1-CoA; Butanoylphosphate; 2-Hydroxyglutarate; (R,R)-Butane-2,3-diol; (S,S)-Butane-2,3-diol; 2-Hydroxyglutaryl-CoA; (R)-3-Hydroxybutanoyl-CoA; (R)-3-((R)-3-Hydroxybutanoyloxy)butanoate; (S)-2-Acetolactate; 1-Butanol; Poly-beta-hydroxybutyrate; 3-Butynoate; 3-Butyn-1-al; 3-Butyn-1-ol; 4-Hydroxybutyryl-CoA; Methyl acetate; meso-2,3-Butanediol; Propane; Butane

[Modules complete in this genome]
- GABA (gamma-Aminobutyrate) shunt (M00027)

[Related pathways]
- Glycolysis / Gluconeogenesis; Citrate cycle (TCA cycle); Alanine, aspartate and glutamate metabolism; Arginine and proline metabolism; Pyruvate metabolism; Vitamin B6 metabolism
